Purine metabolism - Morganella morganii
KEGG pathway mmk00230
Organism: Morganella morganii (Prokaryotes > Bacteria > Enterobacteria > Morganella)
Genes are placed on KEGG's reference pathway by orthology. The organism may not use every step.
Class: Metabolism > Nucleotide metabolism

De novo purine biosynthesis, PRPP + glutamine => IMP (module M00048, complete in this genome)
1) 5-Phospho-alpha-D-ribose 1-diphosphate + L-Glutamine => 5-Phosphoribosylamine. 5-Phosphoribosylamine + Diphosphate + L-Glutamate <=> L-Glutamine + 5-Phospho-alpha-D-ribose 1-diphosphate + H2O (R01072, EC 2.4.2.14). Catalysed by amidophosphoribosyltransferase: MU9_2572.
2) 5-Phosphoribosylamine => 5'-Phosphoribosylglycinamide. ATP + 5-Phosphoribosylamine + Glycine <=> ADP + Orthophosphate + 5'-Phosphoribosylglycinamide (R04144, EC 6.3.4.13). Catalysed by phosphoribosylamine---glycine ligase: MU9_715.
3) 5'-Phosphoribosylglycinamide => 5'-Phosphoribosyl-N-formylglycinamide. 10-Formyltetrahydrofolate + 5'-Phosphoribosylglycinamide <=> Tetrahydrofolate + 5'-Phosphoribosyl-N-formylglycinamide (R04325, EC 2.1.2.2). Catalysed by phosphoribosylglycinamide formyltransferase 1: MU9_2500. Alternatively: Formate + ATP + 5'-Phosphoribosylglycinamide <=> ADP + Orthophosphate + 5'-Phosphoribosyl-N-formylglycinamide (R06974, EC 6.3.1.21). Catalysed by phosphoribosylglycinamide formyltransferase 2: MU9_1092.
4) 5'-Phosphoribosyl-N-formylglycinamide => 2-(Formamido)-N1-(5'-phosphoribosyl)acetamidine. ATP + 5'-Phosphoribosyl-N-formylglycinamide + L-Glutamine + H2O <=> ADP + Orthophosphate + 2-(Formamido)-N1-(5'-phosphoribosyl)acetamidine + L-Glutamate (R04463, EC 6.3.5.3). Catalysed by phosphoribosylformylglycinamidine synthase: MU9_1680.
5) 2-(Formamido)-N1-(5'-phosphoribosyl)acetamidine => Aminoimidazole ribotide. ATP + 2-(Formamido)-N1-(5'-phosphoribosyl)acetamidine <=> ADP + Orthophosphate + Aminoimidazole ribotide (R04208, EC 6.3.3.1). Catalysed by phosphoribosylformylglycinamidine cyclo-ligase: MU9_2499.
6) Aminoimidazole ribotide => 5-Carboxyamino-1-(5-phospho-D-ribosyl)imidazole. ATP + Aminoimidazole ribotide + HCO3- <=> ADP + Orthophosphate + 5-Carboxyamino-1-(5-phospho-D-ribosyl)imidazole (R07404, EC 6.3.4.18). Catalysed by 5-(carboxyamino)imidazole ribonucleotide synthase: MU9_3185.
7) 5-Carboxyamino-1-(5-phospho-D-ribosyl)imidazole <=> 1-(5-Phospho-D-ribosyl)-5-amino-4-imidazolecarboxylate (R07405, EC 5.4.99.18). Catalysed by 5-(carboxyamino)imidazole ribonucleotide mutase: MU9_3184.
8) 1-(5-Phospho-D-ribosyl)-5-amino-4-imidazolecarboxylate <=> 1-(5'-Phosphoribosyl)-5-amino-4-(N-succinocarboxamide)-imidazole. ATP + 1-(5-Phospho-D-ribosyl)-5-amino-4-imidazolecarboxylate + L-Aspartate <=> ADP + Orthophosphate + 1-(5'-Phosphoribosyl)-5-amino-4-(N-succinocarboxamide)-imidazole (R04591, EC 6.3.2.6). Catalysed by phosphoribosylaminoimidazole-succinocarboxamide synthase: MU9_2475.
9) 1-(5'-Phosphoribosyl)-5-amino-4-(N-succinocarboxamide)-imidazole <=> 1-(5'-Phosphoribosyl)-5-amino-4-imidazolecarboxamide. 1-(5'-Phosphoribosyl)-5-amino-4-(N-succinocarboxamide)-imidazole <=> Fumarate + 1-(5'-Phosphoribosyl)-5-amino-4-imidazolecarboxamide (R04559, EC 4.3.2.2). Catalysed by adenylosuccinate lyase: MU9_2699, MU9_3464.
10) 1-(5'-Phosphoribosyl)-5-amino-4-imidazolecarboxamide => 1-(5'-Phosphoribosyl)-5-formamido-4-imidazolecarboxamide. 10-Formyltetrahydrofolate + 1-(5'-Phosphoribosyl)-5-amino-4-imidazolecarboxamide <=> Tetrahydrofolate + 1-(5'-Phosphoribosyl)-5-formamido-4-imidazolecarboxamide (R04560, EC 2.1.2.3). Catalysed by phosphoribosylaminoimidazolecarboxamide formyltransferase / IMP cyclohydrolase: MU9_716.
11) 1-(5'-Phosphoribosyl)-5-formamido-4-imidazolecarboxamide <=> IMP. IMP + H2O <=> 1-(5'-Phosphoribosyl)-5-formamido-4-imidazolecarboxamide (R01127, EC 3.5.4.10). Catalysed by phosphoribosylaminoimidazolecarboxamide formyltransferase / IMP cyclohydrolase: MU9_716.

Adenine ribonucleotide degradation, AMP => Urate (module M00958, complete in this genome)
1) AMP => IMP. Reaction R00181. No gene is listed for this step.
2) IMP => Inosine. IMP + H2O <=> Inosine + Orthophosphate (R01126, EC 3.1.3.5). Catalysed by 5'/3'-nucleotidase: MU9_973; 5'-nucleotidase / UDP-sugar diphosphatase: MU9_3208.
3) From the substrate of step 1: AMP => Adenosine. AMP + H2O <=> Adenosine + Orthophosphate (R00183, EC 3.1.3.5). Catalysed by 5'/3'-nucleotidase: MU9_973; 5'-nucleotidase / UDP-sugar diphosphatase: MU9_3208.
4) Adenosine => Inosine. Adenosine + H2O <=> Inosine + Ammonia (R01560, EC 3.5.4.4). Catalysed by adenosine deaminase: MU9_2248; purine-nucleoside/S-methyl-5'-thioadenosine phosphorylase / adenosine deaminase: MU9_1309.
5) Inosine <=> Hypoxanthine. Inosine + Orthophosphate <=> Hypoxanthine + alpha-D-Ribose 1-phosphate (R01863, EC 2.4.2.1). Catalysed by purine-nucleoside phosphorylase: MU9_1208; purine-nucleoside phosphorylase: MU9_797, MU9_2956; purine-nucleoside/S-methyl-5'-thioadenosine phosphorylase / adenosine deaminase: MU9_1309.
6) Hypoxanthine => Xanthine. Hypoxanthine + NAD+ + H2O <=> Xanthine + NADH + H+ (R01768, EC 1.17.1.4). Catalysed by xanthine dehydrogenase molybdenum-binding subunit: MU9_1086; xanthine dehydrogenase FAD-binding subunit: MU9_1085; xanthine dehydrogenase iron-sulfur-binding subunit: MU9_1084.
7) Xanthine => Urate. Xanthine + NAD+ + H2O <=> Urate + NADH + H+ (R02103, EC 1.17.1.4). Catalysed by xanthine dehydrogenase molybdenum-binding subunit: MU9_1086; xanthine dehydrogenase FAD-binding subunit: MU9_1085; xanthine dehydrogenase iron-sulfur-binding subunit: MU9_1084.

Guanine ribonucleotide biosynthesis, IMP => GDP,GTP (module M00050, complete in this genome)
1) IMP => Xanthosine 5'-phosphate. IMP + NAD+ + H2O <=> Xanthosine 5'-phosphate + NADH + H+ (R01130, EC 1.1.1.205). Catalysed by IMP dehydrogenase: MU9_1920.
2) Xanthosine 5'-phosphate => GMP. ATP + Xanthosine 5'-phosphate + Ammonia <=> AMP + Diphosphate + GMP (R01230, EC 6.3.5.2). Catalysed by GMP synthase (glutamine-hydrolysing): MU9_1921, MU9_2019. Alternatively: ATP + Xanthosine 5'-phosphate + L-Glutamine + H2O <=> AMP + Diphosphate + GMP + L-Glutamate (R01231, EC 6.3.5.2). Catalysed by GMP synthase (glutamine-hydrolysing): MU9_1921, MU9_2019.
3) GMP <=> GDP. ATP + GMP <=> ADP + GDP (R00332, EC 2.7.4.8). Catalysed by guanylate kinase: MU9_624.
4) GDP <=> GTP. ATP + GDP <=> ADP + GTP (R00330, EC 2.7.4.6). Catalysed by nucleoside-diphosphate kinase: MU9_1708.

Adenine ribonucleotide biosynthesis, IMP => ADP,ATP (module M00049, complete in this genome)
1) IMP => N6-(1,2-Dicarboxyethyl)-AMP. GTP + IMP + L-Aspartate <=> GDP + Orthophosphate + N6-(1,2-Dicarboxyethyl)-AMP (R01135, EC 6.3.4.4). Catalysed by adenylosuccinate synthase: MU9_211.
2) N6-(1,2-Dicarboxyethyl)-AMP => AMP. N6-(1,2-Dicarboxyethyl)-AMP <=> Fumarate + AMP (R01083, EC 4.3.2.2). Catalysed by adenylosuccinate lyase: MU9_2699, MU9_3464.
3) AMP <=> ADP. ATP + AMP <=> 2 ADP (R00127, EC 2.7.4.3). Catalysed by adenylate kinase: MU9_3213.
4) ADP <=> ATP. ATP + NDP <=> ADP + Nucleoside triphosphate (R00331, EC 2.7.4.6). Catalysed by nucleoside-diphosphate kinase: MU9_1708.

Deoxyribonucleotide biosynthesis, ADP/GDP/CDP/UDP => dATP/dGTP/dCTP/dUTP (module M00053, complete in this genome)
1) ADP => dADP. dADP + Thioredoxin disulfide + H2O <=> Thioredoxin + ADP (R02017, EC 1.17.4.1). Catalysed by ribonucleoside-diphosphate reductase alpha chain: MU9_1326, MU9_1841; ribonucleoside-diphosphate reductase beta chain: MU9_1840, MU9_1325.
2) dADP <=> dATP. ATP + dADP <=> ADP + dATP (R01137, EC 2.7.4.6). Catalysed by nucleoside-diphosphate kinase: MU9_1708.
3) New starting compound: GDP => dGDP. dGDP + Thioredoxin disulfide + H2O <=> GDP + Thioredoxin (R02019, EC 1.17.4.1). Catalysed by ribonucleoside-diphosphate reductase alpha chain: MU9_1326, MU9_1841; ribonucleoside-diphosphate reductase beta chain: MU9_1840, MU9_1325.
4) dGDP <=> dGTP. ATP + dGDP <=> ADP + dGTP (R01857, EC 2.7.4.6). Catalysed by nucleoside-diphosphate kinase: MU9_1708.
5) New starting compound: CDP => dCDP. dCDP + Thioredoxin disulfide + H2O <=> Thioredoxin + CDP (R02024, EC 1.17.4.1). Catalysed by ribonucleoside-diphosphate reductase alpha chain: MU9_1326, MU9_1841; ribonucleoside-diphosphate reductase beta chain: MU9_1840, MU9_1325.
6) dCDP => dCTP. ATP + dCDP <=> ADP + dCTP (R02326, EC 2.7.4.6). Catalysed by nucleoside-diphosphate kinase: MU9_1708.
7) New starting compound: UDP => dUDP. dUDP + Thioredoxin disulfide + H2O <=> Thioredoxin + UDP (R02018, EC 1.17.4.1). Catalysed by ribonucleoside-diphosphate reductase alpha chain: MU9_1326, MU9_1841; ribonucleoside-diphosphate reductase beta chain: MU9_1840, MU9_1325.
8) dUDP => dUTP. ATP + dUDP <=> ADP + dUTP (R02331, EC 2.7.4.6). Catalysed by nucleoside-diphosphate kinase: MU9_1708.

Guanine ribonucleotide degradation, GMP => Urate (module M00959, complete in this genome)
1) GMP => Guanosine. GMP + H2O <=> Guanosine + Orthophosphate (R01227, EC 3.1.3.5). Catalysed by 5'/3'-nucleotidase: MU9_973; 5'-nucleotidase / UDP-sugar diphosphatase: MU9_3208.
2) Guanosine <=> Guanine. Guanosine + Orthophosphate <=> Guanine + alpha-D-Ribose 1-phosphate (R02147, EC 2.4.2.1). Catalysed by purine-nucleoside phosphorylase: MU9_1208; purine-nucleoside phosphorylase: MU9_797, MU9_2956; purine-nucleoside/S-methyl-5'-thioadenosine phosphorylase / adenosine deaminase: MU9_1309.
3) Guanine => Xanthine. Guanine + H2O <=> Xanthine + Ammonia (R01676, EC 3.5.4.3). Catalysed by guanine deaminase: MU9_1060, MU9_2190.
4) Xanthine => Urate. Reaction R02103 (MU9_1086, MU9_1085, MU9_1084), as in step 7 of module M00958.

Further reactions
  D-Ribose 5-phosphate => 5-Phospho-alpha-D-ribose 1-diphosphate. ATP + D-Ribose 5-phosphate <=> AMP + 5-Phospho-alpha-D-ribose 1-diphosphate (R01049, EC 2.7.6.1). Catalysed by ribose-phosphate pyrophosphokinase: MU9_1987.
  1-(5'-Phosphoribosyl)-5-amino-4-imidazolecarboxamide <=> 5-Amino-4-imidazolecarboxyamide. 1-(5'-Phosphoribosyl)-5-amino-4-imidazolecarboxamide + Diphosphate <=> 5-Amino-4-imidazolecarboxyamide + 5-Phospho-alpha-D-ribose 1-diphosphate (R04378, EC 2.4.2.7). Catalysed by adenine phosphoribosyltransferase: MU9_3218.
  AMP => Adenine. AMP + H2O <=> Adenine + D-Ribose 5-phosphate (R00182, EC 3.2.2.4). Catalysed by pyrimidine/purine-5'-nucleotide nucleosidase: MU9_923.
  Adenine => Hypoxanthine. Adenine + H2O <=> Hypoxanthine + Ammonia (R01244, EC 3.5.4.2). Catalysed by adenine deaminase: MU9_1828.
  Hypoxanthine => IMP. IMP + Diphosphate <=> Hypoxanthine + 5-Phospho-alpha-D-ribose 1-diphosphate (R01132, EC 2.4.2.8). Catalysed by hypoxanthine phosphoribosyltransferase: MU9_1117.
  Adenine <=> Deoxyadenosine. Deoxyadenosine + Orthophosphate <=> Adenine + 2-Deoxy-D-ribose 1-phosphate (R02557, EC 2.4.2.1). Catalysed by purine-nucleoside phosphorylase: MU9_1208; purine-nucleoside phosphorylase: MU9_797, MU9_2956.
  dAMP <=> dADP. ATP + dAMP <=> ADP + dADP (R01547, EC 2.7.4.3). Catalysed by adenylate kinase: MU9_3213.
  dAMP <=> Deoxyadenosine. dAMP + H2O <=> Deoxyadenosine + Orthophosphate (R02088, EC 3.1.3.5, 3.1.3.89). Catalysed by 5'/3'-nucleotidase: MU9_973; 5'-deoxynucleotidase: MU9_2561; 5'-nucleotidase / UDP-sugar diphosphatase: MU9_3208.
  Deoxyadenosine => Deoxyinosine. Deoxyadenosine + H2O <=> Deoxyinosine + Ammonia (R02556, EC 3.5.4.4). Catalysed by adenosine deaminase: MU9_2248.
  Deoxyinosine <=> Hypoxanthine. Deoxyinosine + Orthophosphate <=> Hypoxanthine + 2-Deoxy-D-ribose 1-phosphate (R02748, EC 2.4.2.1). Catalysed by purine-nucleoside phosphorylase: MU9_1208; purine-nucleoside phosphorylase: MU9_797, MU9_2956.
  AMP <=> Adenine. AMP + Diphosphate <=> Adenine + 5-Phospho-alpha-D-ribose 1-diphosphate (R00190, EC 2.4.2.7). Catalysed by adenine phosphoribosyltransferase: MU9_3218.
  Inosine <=> IMP. ATP + Inosine <=> ADP + IMP (R01131, EC 2.7.1.73). Catalysed by inosine kinase: MU9_3210.
  Inosine => Hypoxanthine. Inosine + H2O <=> Hypoxanthine + D-Ribose (R01770, EC 3.2.2.2). Catalysed by inosine/uridine nucleosidase: MU9_3505.
  Adenosine <=> Adenine. Adenosine + Orthophosphate <=> Adenine + alpha-D-Ribose 1-phosphate (R01561, EC 2.4.2.1). Catalysed by purine-nucleoside phosphorylase: MU9_1208; purine-nucleoside phosphorylase: MU9_797, MU9_2956; purine-nucleoside/S-methyl-5'-thioadenosine phosphorylase / adenosine deaminase: MU9_1309.
  Xanthine => Xanthosine 5'-phosphate. Xanthosine 5'-phosphate + Diphosphate <=> Xanthine + 5-Phospho-alpha-D-ribose 1-diphosphate (R02142, EC 2.4.2.22, 2.4.2.8). Catalysed by hypoxanthine phosphoribosyltransferase: MU9_1117; xanthine phosphoribosyltransferase: MU9_1280.
  Xanthosine 5'-phosphate => Xanthosine. Xanthosine 5'-phosphate + H2O <=> Xanthosine + Orthophosphate (R02719, EC 3.1.3.5). Catalysed by 5'/3'-nucleotidase: MU9_973; 5'-nucleotidase / UDP-sugar diphosphatase: MU9_3208.
  Xanthosine <=> Xanthine. Xanthosine + Orthophosphate <=> Xanthine + alpha-D-Ribose 1-phosphate (R02297, EC 2.4.2.1). Catalysed by purine-nucleoside phosphorylase: MU9_1208; purine-nucleoside phosphorylase: MU9_797, MU9_2956.
  Urea => HCO3- + Ammonia. Urea + 2 H2O <=> HCO3- + 2 Ammonia (R13420, EC 3.5.1.5). Catalysed by urease subunit alpha: MU9_812; urease subunit beta: MU9_811; urease subunit gamma: MU9_810.
  Carbamoyl phosphate => HCO3- + Ammonia. ATP + Ammonia + HCO3- <=> ADP + Carbamoyl phosphate + H2O (R00150, EC 2.7.2.2). Catalysed by carbamate kinase: MU9_1076.
  P1,P4-Bis(5'-adenosyl)tetraphosphate => ADP. P1,P4-Bis(5'-adenosyl)tetraphosphate + H2O <=> 2 ADP (R00125, EC 3.6.1.41). Catalysed by bis(5'-nucleosyl)-tetraphosphatase (symmetrical): MU9_886.
  ATP => AMP. ATP + H2O <=> AMP + Diphosphate (R00087, EC 3.6.1.9). Catalysed by nucleoside triphosphate diphosphatase: MU9_1160.
  ATP => 3',5'-Cyclic AMP. ATP <=> 3',5'-Cyclic AMP + Diphosphate (R00089, EC 4.6.1.1). Catalysed by adenylate cyclase, class 1: MU9_239; adenylate cyclase, class 2: MU9_2355.
  3',5'-Cyclic AMP => AMP. 3',5'-Cyclic AMP + H2O <=> AMP (R00191, EC 3.1.4.53). Catalysed by 3',5'-cyclic-AMP phosphodiesterase: MU9_877.
  ATP => dATP. ATP + Formate <=> dATP + CO2 + H2O (R11634, EC 1.1.98.6). Catalysed by ribonucleoside-triphosphate reductase (formate): MU9_153.
  GMP <=> Guanosine. ATP + Guanosine <=> ADP + GMP (R01228, EC 2.7.1.73). Catalysed by inosine kinase: MU9_3210.
  Guanine => GMP. GMP + Diphosphate <=> Guanine + 5-Phospho-alpha-D-ribose 1-diphosphate (R01229, EC 2.4.2.22, 2.4.2.8). Catalysed by hypoxanthine phosphoribosyltransferase: MU9_1117; xanthine phosphoribosyltransferase: MU9_1280.
  dGTP => dGMP. dGTP + H2O <=> dGMP + Diphosphate (R01855, EC 3.6.1.-). Catalysed by XTP/dITP diphosphohydrolase: MU9_1248.
  dGMP <=> Deoxyguanosine. dGMP + H2O <=> Deoxyguanosine + Orthophosphate (R01968, EC 3.1.3.5, 3.1.3.89). Catalysed by 5'/3'-nucleotidase: MU9_973; 5'-deoxynucleotidase: MU9_2561; 5'-nucleotidase / UDP-sugar diphosphatase: MU9_3208.
  dGMP <=> dGDP. ATP + dGMP <=> ADP + dGDP (R02090, EC 2.7.4.8). Catalysed by guanylate kinase: MU9_624.
  N6-Succino-2-amino-2'-deoxyadenylate => dZMP. N6-Succino-2-amino-2'-deoxyadenylate <=> dZMP + Fumarate (R12851, EC 4.3.2.2). Catalysed by adenylosuccinate lyase: MU9_2699, MU9_3464.
  dZMP => dZDP. dZMP + ATP <=> dZDP + ADP (R12852, EC 2.7.4.8). Catalysed by guanylate kinase: MU9_624.
  dZDP => dZTP. dZDP + ATP <=> dZTP + ADP (R12853, EC 2.7.4.6). Catalysed by nucleoside-diphosphate kinase: MU9_1708.
  Deoxyguanosine <=> Guanine. Deoxyguanosine + Orthophosphate <=> Guanine + 2-Deoxy-D-ribose 1-phosphate (R01969, EC 2.4.2.1). Catalysed by purine-nucleoside phosphorylase: MU9_1208; purine-nucleoside phosphorylase: MU9_797, MU9_2956.
  dGTP => Deoxyguanosine. dGTP + H2O <=> Deoxyguanosine + Triphosphate (R01856, EC 3.1.5.1). Catalysed by dGTPase: MU9_1156.
  GTP => GMP. GTP + H2O <=> GMP + Diphosphate (R00426, EC 3.6.1.9). Catalysed by nucleoside triphosphate diphosphatase: MU9_1160.
  GTP => Guanosine 3'-diphosphate 5'-triphosphate. ATP + GTP <=> AMP + Guanosine 3'-diphosphate 5'-triphosphate (R00429, EC 2.7.6.5). Catalysed by GTP pyrophosphokinase: MU9_1159; GTP diphosphokinase / guanosine-3',5'-bis(diphosphate) 3'-diphosphatase: MU9_622.
  Guanosine 3'-diphosphate 5'-triphosphate <=> Guanosine 3',5'-bis(diphosphate). Guanosine 3'-diphosphate 5'-triphosphate + H2O <=> Guanosine 3',5'-bis(diphosphate) + Orthophosphate (R03409, EC 3.6.1.11, 3.6.1.40). Catalysed by exopolyphosphatase / guanosine-5'-triphosphate,3'-diphosphate pyrophosphatase: MU9_259, MU9_2504.
  Guanosine 3',5'-bis(diphosphate) <=> GDP. Guanosine 3',5'-bis(diphosphate) + H2O <=> GDP + Diphosphate (R00336, EC 3.1.7.2). Catalysed by GTP diphosphokinase / guanosine-3',5'-bis(diphosphate) 3'-diphosphatase: MU9_622.
  GTP => 3',5'-Cyclic GMP. GTP <=> 3',5'-Cyclic GMP + Diphosphate (R00434, EC 4.6.1.1). Catalysed by adenylate cyclase, class 1: MU9_239; adenylate cyclase, class 2: MU9_2355.
  GTP => dGTP. GTP + Formate <=> dGTP + CO2 + H2O (R11633, EC 1.1.98.6). Catalysed by ribonucleoside-triphosphate reductase (formate): MU9_153.
  ITP => IDP. ITP + H2O <=> IDP + Orthophosphate (R00719, EC 3.6.1.73). Catalysed by inosine/xanthosine triphosphatase: MU9_831.
  IDP <=> ITP. ATP + IDP <=> ADP + ITP (R00722, EC 2.7.4.6). Catalysed by nucleoside-diphosphate kinase: MU9_1708.
  ITP => IMP. ITP + H2O <=> IMP + Diphosphate (R00720, EC 3.6.1.66). Catalysed by XTP/dITP diphosphohydrolase: MU9_1248; nucleoside triphosphate diphosphatase: MU9_1160.
  ADP-ribose => D-Ribose 5-phosphate. ADP-ribose + H2O <=> AMP + D-Ribose 5-phosphate (R01054, EC 3.6.1.13, 3.6.1.-). Catalysed by ADP-ribose diphosphatase: MU9_876; ADP compounds hydrolase: MU9_427.
  alpha-D-Ribose 1-phosphate <=> D-Ribose 5-phosphate (R01057, EC 5.4.2.2, 5.4.2.7). Catalysed by phosphoglucomutase: MU9_1375; phosphopentomutase: MU9_796.
  XTP => Xanthosine 5'-phosphate. XTP + H2O <=> Xanthosine 5'-phosphate + Diphosphate (R02720, EC 3.6.1.66). Catalysed by XTP/dITP diphosphohydrolase: MU9_1248.
  dIDP <=> dITP. ATP + dIDP <=> ADP + dITP (R03530, EC 2.7.4.6). Catalysed by nucleoside-diphosphate kinase: MU9_1708.
  dITP => 2'-Deoxyinosine 5'-phosphate. dITP + H2O <=> 2'-Deoxyinosine 5'-phosphate + Diphosphate (R03531, EC 3.6.1.66). Catalysed by XTP/dITP diphosphohydrolase: MU9_1248.
  2',3'-Cyclic AMP => 3'-AMP. 2',3'-Cyclic AMP + H2O <=> 3'-AMP (R03537, EC 3.1.4.16). Catalysed by 2',3'-cyclic-nucleotide 2'-phosphodiesterase / 3'-nucleotidase: MU9_1412.
  3'-AMP => Adenosine. 3'-AMP + H2O <=> Adenosine + Orthophosphate (R01562, EC 3.1.3.6). Catalysed by 2',3'-cyclic-nucleotide 2'-phosphodiesterase / 3'-nucleotidase: MU9_1412; 5'/3'-nucleotidase: MU9_973.
  2',3'-Cyclic GMP => Guanosine 3'-phosphate. 2',3'-Cyclic GMP + H2O <=> Guanosine 3'-phosphate (R05135, EC 3.1.4.16). Catalysed by 2',3'-cyclic-nucleotide 2'-phosphodiesterase / 3'-nucleotidase: MU9_1412.
  Guanosine 3'-phosphate => Guanosine. Guanosine 3'-phosphate + H2O <=> Guanosine + Orthophosphate (R02148, EC 3.1.3.6). Catalysed by 2',3'-cyclic-nucleotide 2'-phosphodiesterase / 3'-nucleotidase: MU9_1412; 5'/3'-nucleotidase: MU9_973.

Modules complete in this genome
  De novo purine biosynthesis, PRPP + glutamine => IMP (M00048)
  Adenine ribonucleotide biosynthesis, IMP => ADP,ATP (M00049)
  Guanine ribonucleotide biosynthesis, IMP => GDP,GTP (M00050)
  Deoxyribonucleotide biosynthesis, ADP/GDP/CDP/UDP => dATP/dGTP/dCTP/dUTP (M00053)
  PRPP biosynthesis, ribose-5P => PRPP (M00005)
  Guanine ribonucleotide degradation, GMP => Urate (M00959)
  Adenine ribonucleotide degradation, AMP => Urate (M00958)
